Polypeptide chain elongation in Nitrincola iocasae

Class: Protein biosynthesis. Proteins placed by automatic annotation (unreviewed entries).

Other members. Genes: efp (F5I99_15215, A0A5J6LH71)
